CDP-diacylglycerol degradation in Inquilinus limosus

Class: Phospholipid metabolism. Proteins placed by automatic annotation (unreviewed entries).

Sub-pathway: phosphatidate from CDP-diacylglycerol
Step 1 of 1: CDP-diacylglycerol diphosphatase (EC 3.6.1.26). Genes: BWR60_08350 (A0A211ZQZ7)
  a CDP-1,2-diacyl-sn-glycerol + H2O = a 1,2-diacyl-sn-glycero-3-phosphate + CMP + 2 H(+) [RHEA:15221]
